Organism: Arabidopsis lyrata
Source: PlantRegMap
Method: promoter motif matches that lie in conserved elements or pass the FunTFBS conservation filter

Targets with a functional binding site (FunTFBS) (686):
932182, 472617, 320017, 900505, 919569, 496842, 938177, 313705, 930992, 471310, 314547, 483580, 911684, 489277, 320078, 327889, 314348, 938234, 492228, 930917, 358511, 335411, 476769, 904129, 491957,
921939, 475678, 945678, 472801, 479168, 912607, 327243, 477569, 917892, 485214, 491819, 488404, 486205, 486581, 487332, 946347, 330893, 476550, 490757, 474658, 902501, 949638, 325325, 482876, 491618,
928106, 482928, 312429, 903266, 472064, 902651, 356432, 474095, 332808, 932616, 485300, 496535, 937928, 485760, 922541, 930742, 486409, 942976, 890140, 480585, 935265, 920787, 472398, 479804, 936345,
328285, 322491, 946986, 927009, 484968, 485801, 932055, 908029, 905161, 900998, 359470, 486999, 895265, 944199, 952012, 923625, 478626, 938089, 479245, 349604, 489660, 927852, 337751, 900118, 488891,
481719, 935540, 470724, 938068, 479380, 481718, 946315, 951500, 486510, 481378, 929977, 312620, 483602, 480913, 318745, 890688, 901770, 917424, 897475, 480768, 484328, 488760, 478958, 934665, 927333,
942362, 322202, 472993, 942506, 905653, 933291, 909736, 939814, 951491, 921676, 925827, 479255, 896469, 946845, 926706, 951371, 921635, 488877, 938064, 940606, 353720, 890460, 491224, 470848, 471138,
470271, 931490, 479953, 490420, 921153, 487368, 921424, 494828, 933734, 891370, 926783, 479224, 485985, 941477, 480695, 949490, 484862, 479069, 493257, 951380, 902234, 945240, 351372, 888858, 480392,
478510, 487414, 937924, 919353, 487771, 910368, 470286, 941405, 928962, 951370, 483746, 491792, 949376, 488052, 940920, 937966, 472171, 488035, 951826, 490561, 320067, 941399, 473645, 906784, 949660,
488886, 911578, 933625, 489264, 950814, 922256, 479857, 484005, 951297, 907480, 950837, 921752, 484805, 928006, 483761, 920156, 493170, 485612, 929394, 920485, 324943, 320079, 945520, 952180, 475877,
895553, 923636, 937642, 493541, 478641, 941393, 490270, 357447, 919333, 482921, 944141, 484422, 908220, 924533, 949937, 478588, 470436, 482128, 496533, 339148, 933942, 930229, 936256, 939730, 485364,
944415, 473744, 334946, 934564, 473508, 333080, 496130, 475777, 908089, 488055, 944429, 494724, 483603, 479809, 492352, 486098, 470891, 485899, 336411, 934641, 472892, 482088, 946863, 938731, 494591,
951505, 328615, 944516, 935092, 941029, 477812, 902806, 477841, 478421, 494813, 478464, 494409, 924268, 495923, 941442, 479452, 914068, 891524, 492244, 487991, 932683, 927910, 322443, 927295, 912807,
949661, 930898, 927851, 332525, 474447, 472917, 487058, 936746, 932821, 315984, 478791, 483041, 900835, 324617, 950950, 495041, 929690, 911029, 920522, 497322, 919404, 939966, 919890, 490265, 481037,
486784, 477721, 346618, 479980, 317739, 482064, 925100, 890182, 943031, 907461, 491691, 922245, 951231, 476532, 902576, 351269, 941038, 903545, 930770, 939468, 470332, 359469, 934718, 481432, 894755,
471353, 891512, 927476, 907221, 326334, 917793, 948811, 340386, 495092, 480991, 899750, 479490, 481204, 474703, 470369, 921531, 945424, 315469, 488893, 896317, 480308, 931131, 475817, 326528, 907632,
474690, 490476, 939304, 485378, 475246, 924111, 894706, 943760, 908810, 473366, 930741, 477746, 350922, 930439, 887947, 887948, 487276, 496832, 493833, 471522, 478856, 936255, 921760, 941719, 928663,
941879, 487367, 491005, 332244, 942896, 949189, 896343, 336915, 905056, 920143, 923954, 486615, 915783, 486889, 938102, 470321, 474510, 477193, 924918, 329010, 486783, 903003, 482563, 472693, 934247,
491108, 942130, 321280, 929287, 495654, 333701, 494946, 943448, 920387, 935028, 939031, 921730, 327776, 493618, 474563, 927934, 471036, 943587, 928694, 491252, 919570, 484760, 475110, 322384, 916468,
935632, 316979, 932873, 945375, 892260, 951503, 345735, 890682, 923615, 930743, 917939, 480227, 487679, 927721, 475099, 352144, 351992, 493697, 495467, 896256, 313748, 489466, 931276, 930294, 491885,
927204, 325786, 495082, 897900, 495081, 329621, 472410, 929155, 493100, 492258, 944158, 488330, 888668, 932325, 921070, 322665, 343509, 490636, 483318, 946348, 496711, 493294, 931493, 471799, 487223,
470845, 949772, 478443, 487437, 940070, 485854, 333180, 478033, 494091, 473331, 487101, 480003, 913534, 332111, 921634, 932872, 490379, 936987, 473882, 317013, 921700, 940009, 941065, 924514, 483824,
942397, 943542, 932592, 935089, 476544, 476817, 489205, 901018, 320730, 930907, 485607, 485557, 894454, 495621, 317389, 311756, 943543, 950270, 933914, 474384, 484967, 912989, 939178, 932978, 929759,
928861, 950891, 492106, 486580, 481458, 949197, 475057, 486048, 494541, 484930, 355525, 477590, 928156, 483415, 495185, 491173, 486311, 331477, 943758, 932772, 925257, 922479, 906919, 337656, 355774,
946470, 940425, 472233, 317848, 887404, 337713, 491628, 472731, 900511, 477298, 333664, 478079, 472070, 470566, 481294, 482498, 339915, 920318, 492254, 898699, 311459, 494183, 496108, 318143, 477251,
492320, 944453, 486206, 312970, 479336, 344884, 478466, 485386, 484191, 927596, 471329, 926719, 939324, 947792, 943775, 496845, 471564, 475783, 900434, 920022, 491122, 938241, 950526, 906507, 911478,
951209, 341076, 481007, 949887, 927083, 482874, 475654, 926969, 312599, 477335, 482470, 356389, 484403, 352245, 323593, 927597, 353131, 486650, 934168, 918021, 311551, 470079, 490831, 898158, 339588,
476039, 933558, 335256, 926998, 905222, 317312, 940276, 922420, 488753, 919625, 471034, 477291, 478009, 942815, 922711, 485301, 339747, 339044, 924929, 937677, 475495, 938658, 478401, 951257, 474789,
484959, 945721, 479167, 486562, 948810, 940598, 341204, 495700, 488983, 497166, 480247

Targets with a motif in a conserved element (1498):
311286, 311407, 311956, 311964, 312408, 312568, 312611, 312653, 313028, 313056, 313324, 313379, 313859, 313937, 313939, 314063, 314605, 314752, 315015, 315023, 315035, 315042, 315436, 315473, 315588,
315881, 316118, 316144, 316241, 316317, 316721, 316768, 316796, 316898, 316941, 317476, 317700, 317764, 317768, 317804, 317879, 317971, 317994, 318925, 319024, 319144, 319438, 319460, 319461, 319534,
319751, 319792, 319944, 320242, 320281, 320434, 320539, 320761, 320982, 321151, 321394, 321431, 321547, 322057, 322085, 322448, 322480, 322482, 322596, 323007, 323036, 323132, 323231, 323657, 323930,
324018, 324042, 324076, 324140, 324444, 324619, 324620, 324763, 324777, 324883, 325028, 325029, 325400, 326030, 326186, 326244, 326738, 326742, 326902, 326991, 327036, 327082, 327335, 327351, 327611,
327750, 327819, 328475, 328571, 328588, 328749, 328832, 328905, 328949, 329065, 329112, 329352, 329373, 329509, 329520, 329616, 329817, 329901, 330015, 330049, 330253, 330484, 330667, 331045, 331439,
331733, 331796, 331859, 331885, 331952, 332260, 332329, 332390, 332561, 332593, 332615, 332756, 332761, 333172, 333453, 334271, 334507, 334804, 334813, 334826, 335126, 335306, 335316, 335514, 335709,
336321, 336548, 336703, 336838, 337930, 338529, 338750, 339394, 339396, 339423, 339683, 339769, 339887, 340150, 340192, 340760, 340916, 341612, 343089, 343234, 343793, 345092, 345494, 346362, 346389,
346572, 347189, 347509, 347894, 348875, 349284, 349318, 349542, 349878, 350377, 350872, 352044, 352054, 352166, 352198, 353398, 353421, 353746, 354097, 354188, 354244, 355185, 355235, 355453, 355629,
355779, 355852, 356158, 356357, 356449, 356549, 357414, 357610, 358267, 358710, 358942, 359111, 470051, 470066, 470083, 470088, 470102, 470161, 470213, 470229, 470233, 470295, 470303, 470335, 470398,
470656, 470695, 470815, 470889, 470899, 470900, 470906, 470999, 471079, 471101, 471136, 471142, 471187, 471237, 471351, 471352, 471354, 471399, 471402, 471432, 471456, 471457, 471480, 471662, 471668,
471702, 471783, 471797, 471841, 471936, 471939, 471948, 471958, 471960, 472055, 472093, 472100, 472129, 472201, 472216, 472263, 472396, 472481, 472603, 472955, 473075, 473107, 473131, 473232, 473256,
473269, 473274, 473334, 473339, 473396, 473473, 473504, 473506, 473511, 473514, 473585, 473635, 473651, 473691, 473703, 473830, 473886, 473931, 473992, 473993, 474002, 474111, 474167, 474173, 474271,
474276, 474340, 474375, 474397, 474417, 474555, 474651, 474687, 474695, 474778, 474889, 474944, 474974, 474991, 475014, 475037, 475070, 475074, 475102, 475111, 475145, 475153, 475251, 475515, 475589,
475764, 475845, 475938, 475946, 476148, 476192, 476233, 476243, 476244, 476300, 476333, 476340, 476383, 476427, 476521, 476523, 476564, 476570, 476571, 476678, 476765, 476881, 476888, 476904, 476912,
476923, 476933, 476958, 477028, 477071, 477185, 477264, 477288, 477295, 477320, 477332, 477338, 477366, 477426, 477443, 477452, 477510, 477520, 477543, 477683, 477686, 477694, 477718, 477752, 477754,
477894, 477927, 477932, 478024, 478051, 478067, 478184, 478246, 478262, 478281, 478282, 478286, 478288, 478296, 478335, 478379, 478455, 478504, 478515, 478521, 478579, 478590, 478591, 478603, 478702,
478716, 478721, 478737, 478824, 478826, 478960, 478996, 479057, 479156, 479249, 479288, 479309, 479356, 479358, 479368, 479436, 479491, 479492, 479508, 479575, 479611, 479639, 479647, 479658, 479722,
479745, 479772, 479836, 479878, 479911, 479960, 479983, 480014, 480028, 480040, 480072, 480093, 480108, 480375, 480391, 480417, 480466, 480488, 480507, 480549, 480553, 480560, 480606, 480608, 480665,
480748, 480752, 480753, 480760, 480812, 480864, 480902, 480941, 481036, 481108, 481113, 481178, 481213, 481219, 481343, 481416, 481536, 481564, 481612, 481613, 481647, 481669, 481710, 481760, 481782,
481792, 481807, 481811, 481877, 481885, 481911, 481983, 482017, 482042, 482091, 482095, 482124, 482182, 482315, 482339, 482394, 482399, 482403, 482441, 482460, 482461, 482469, 482542, 482666, 482689,
482716, 482724, 482813, 482821, 482844, 482892, 482919, 482933, 482981, 483001, 483031, 483038, 483106, 483133, 483154, 483192, 483311, 483312, 483427, 483444, 483504, 483517, 483518, 483522, 483559,
483607, 483627, 483683, 483690, 483735, 483786, 483834, 483843, 483853, 483863, 484003, 484042, 484109, 484153, 484163, 484168, 484214, 484224, 484243, 484301, 484333, 484370, 484425, 484429, 484430,
484446, 484506, 484562, 484745, 484858, 484963, 485145, 485156, 485217, 485296, 485313, 485327, 485366, 485388, 485410, 485438, 485440, 485538, 485548, 485641, 485659, 485748, 485754, 485794, 485869,
485874, 485876, 485877, 485977, 486057, 486087, 486090, 486103, 486116, 486123, 486150, 486203, 486261, 486315, 486318, 486323, 486331, 486407, 486469, 486536, 486566, 486567, 486577, 486578, 486680,
486740, 486762, 486867, 486871, 486872, 486924, 486945, 486946, 486992, 487051, 487063, 487065, 487142, 487226, 487244, 487246, 487264, 487306, 487349, 487361, 487366, 487372, 487402, 487466, 487469,
487477, 487519, 487536, 487629, 487695, 487696, 487721, 487746, 487772, 487839, 487959, 487960, 487982, 487999, 488085, 488193, 488210, 488236, 488292, 488299, 488358, 488367, 488427, 488472, 488480,
488483, 488495, 488629, 488653, 488737, 488788, 488797, 488799, 488820, 488832, 488851, 488888, 488897, 488920, 488925, 488984, 489009, 489019, 489021, 489037, 489043, 489085, 489087, 489137, 489156,
489270, 489332, 489351, 489375, 489574, 489606, 489648, 489653, 489685, 489689, 489701, 489752, 489753, 489810, 489817, 489845, 489848, 489910, 489952, 489985, 490073, 490158, 490168, 490236, 490276,
490278, 490336, 490389, 490412, 490436, 490443, 490543, 490566, 490588, 490593, 490601, 490654, 490680, 490712, 490732, 490755, 490770, 490838, 490979, 491027, 491028, 491067, 491070, 491080, 491288,
491303, 491310, 491329, 491368, 491421, 491586, 491683, 491771, 491772, 491774, 491776, 491780, 491808, 491809, 491846, 491902, 491905, 491981, 491996, 492004, 492111, 492124, 492151, 492175, 492216,
492243, 492272, 492273, 492304, 492399, 492423, 492471, 492486, 492557, 492614, 492625, 492638, 492753, 492772, 492783, 492810, 492876, 492911, 492999, 493019, 493174, 493296, 493302, 493410, 493473,
493483, 493511, 493553, 493561, 493573, 493585, 493620, 493672, 493824, 493859, 493920, 494037, 494089, 494100, 494201, 494218, 494332, 494484, 494525, 494659, 494684, 494802, 494823, 494860, 494938,
494942, 494958, 495042, 495046, 495116, 495147, 495170, 495179, 495292, 495347, 495365, 495389, 495487, 495568, 495607, 495630, 495645, 495662, 495663, 495766, 495801, 495812, 495843, 495917, 495958,
495966, 495973, 496053, 496097, 496212, 496249, 496269, 496271, 496330, 496448, 496512, 496513, 496519, 496525, 496551, 496584, 496612, 496648, 496649, 496742, 496747, 496782, 496783, 496882, 496889,
496915, 496923, 496995, 497001, 497165, 497264, 497288, 497373, 497374, 497391, 887464, 887716, 887783, 887794, 887931, 888198, 888595, 888739, 889153, 889727, 889984, 890208, 890387, 890555, 890595,
890638, 890818, 890876, 890983, 891186, 891234, 891509, 891588, 892013, 892520, 892707, 892739, 892895, 893017, 893389, 893654, 893752, 893801, 893998, 894836, 894853, 894928, 895168, 895182, 895385,
895488, 895777, 895963, 896027, 896340, 896342, 896828, 897096, 897155, 897247, 897626, 897698, 897711, 897839, 897870, 898573, 898761, 899069, 899207, 899237, 899725, 899731, 899871, 899894, 899936,
900246, 900354, 900563, 900871, 901060, 901326, 901436, 901652, 901667, 901754, 901794, 901830, 901845, 902003, 902143, 902358, 902409, 902529, 902531, 902826, 902855, 903471, 903586, 903629, 903949,
904083, 904392, 904520, 904771, 904884, 905698, 905825, 905913, 906179, 906210, 906541, 906699, 906834, 906954, 907912, 908458, 908599, 909433, 909633, 909634, 909750, 909785, 909830, 910096, 910258,
910333, 910369, 910550, 910785, 911053, 911261, 911567, 912012, 912019, 912222, 912397, 912582, 912705, 912825, 913045, 913285, 913356, 913410, 913449, 913585, 913657, 913777, 913844, 914000, 914471,
914546, 915270, 915392, 915450, 915583, 915977, 916775, 916914, 917563, 918499, 918538, 918566, 918726, 918819, 918919, 918952, 918980, 919125, 919164, 919170, 919175, 919181, 919226, 919409, 919426,
919563, 919568, 919623, 919679, 919825, 920040, 920141, 920142, 920164, 920472, 920584, 920672, 920705, 920744, 920844, 920924, 920943, 921022, 921163, 921219, 921381, 921495, 921734, 921800, 921841,
921869, 921873, 921879, 922300, 922500, 922559, 922573, 922639, 922911, 922937, 922941, 922978, 922996, 923056, 923075, 923204, 923241, 923242, 923356, 923423, 923591, 923657, 923739, 923800, 923832,
923925, 924071, 924117, 924165, 924173, 924627, 924667, 924677, 924973, 924988, 925011, 925035, 925053, 925104, 925145, 925203, 925432, 925515, 925518, 925710, 925711, 926296, 926497, 926536, 926692,
926763, 926871, 926907, 926914, 926945, 926972, 927007, 927059, 927326, 927337, 927353, 927491, 927508, 927522, 927555, 927565, 927697, 927706, 927816, 927817, 927902, 927993, 928040, 928119, 928123,
928241, 928248, 928272, 928336, 928343, 928358, 928372, 928411, 928475, 928476, 928513, 928710, 928711, 928719, 928792, 928793, 928824, 928879, 928883, 928898, 928923, 928964, 929022, 929203, 929222,
929307, 929358, 929397, 929419, 929422, 929509, 929511, 929544, 929616, 929617, 929618, 929662, 929724, 929797, 929841, 929919, 930123, 930189, 930298, 930508, 930537, 930580, 930629, 930634, 930656,
930710, 930892, 930924, 930934, 931036, 931060, 931158, 931277, 931330, 931346, 931357, 931405, 931532, 931733, 931769, 931833, 932004, 932019, 932059, 932171, 932172, 932181, 932189, 932206, 932420,
932470, 932499, 932662, 932725, 932962, 933024, 933228, 933265, 933390, 933491, 933675, 933776, 933777, 933782, 933824, 933875, 933903, 933974, 933983, 933989, 934016, 934136, 934205, 934274, 934293,
934330, 934366, 934382, 934434, 934441, 934451, 934466, 934717, 934727, 934753, 934754, 934787, 934823, 934911, 934926, 934959, 934970, 934984, 934985, 935027, 935057, 935085, 935099, 935111, 935207,
935233, 935260, 935323, 935374, 935376, 935500, 935522, 935552, 935630, 935641, 935642, 935657, 935688, 935724, 935763, 935767, 935775, 935783, 935792, 935867, 935868, 935944, 936365, 936663, 936828,
936830, 936837, 936858, 936893, 937278, 937374, 937580, 937638, 937676, 937789, 937812, 937828, 937908, 937985, 938046, 938069, 938084, 938194, 938223, 938238, 938312, 938326, 938330, 938418, 938432,
938467, 938540, 938542, 938591, 938606, 938734, 938800, 938877, 938922, 939070, 939090, 939179, 939348, 939386, 939446, 939454, 939455, 939472, 939482, 939531, 939636, 939699, 939904, 939998, 940072,
940092, 940271, 940370, 940494, 940517, 940535, 940670, 940791, 940821, 940830, 940873, 940877, 940882, 940949, 941044, 941166, 941181, 941202, 941238, 941243, 941278, 941351, 941395, 941545, 941582,
941591, 941659, 941687, 941712, 941731, 941736, 941921, 941995, 942023, 942140, 942188, 942254, 942257, 942357, 942358, 942548, 942697, 942850, 942853, 942918, 942971, 942977, 942978, 943062, 943181,
943350, 943396, 943539, 943606, 943629, 943671, 943750, 943753, 943791, 943792, 943822, 943862, 943904, 943995, 944002, 944003, 944034, 944131, 944170, 944190, 944202, 944293, 944298, 944342, 944404,
944563, 944597, 944600, 944624, 944731, 944766, 944813, 945103, 945110, 945111, 945162, 945184, 945188, 945213, 945261, 945280, 945361, 945396, 945508, 945578, 945737, 945757, 946012, 946047, 946158,
946522, 946608, 946661, 946686, 946724, 946791, 946858, 946935, 946959, 946991, 947275, 947402, 947487, 947658, 947665, 947828, 947943, 947962, 948218, 948398, 948401, 948629, 948648, 948708, 948717,
949022, 949039, 949040, 949043, 949044, 949105, 949118, 949324, 949390, 949403, 949847, 949862, 949873, 949952, 950107, 950332, 950339, 950348, 950504, 950559, 950583, 950681, 950731, 950832, 950897,
950983, 951058, 951098, 951139, 951243, 951254, 951309, 951310, 951350, 951363, 951366, 951414, 951452, 951466, 951497, 951584, 951606, 951862, 951905, 951932, 951997, 952424, 952620

Regulon: 945244 targets
